Lipoprotein biosynthesis (diacylglyceryl transfer) in Marinifilum flexuosum

Class: Protein modification. Proteins placed by automatic annotation (unreviewed entries).

Member: phosphatidylglycerol--prolipoprotein diacylglyceryl transferase (EC 2.5.1.145). Genes: lgt (BXY64_3454, A0A419WT23), lgt (BXY64_2508, A0A419X477)
  L-cysteinyl-[prolipoprotein] + a 1,2-diacyl-sn-glycero-3-phospho-(1'-sn-glycerol) = an S-1,2-diacyl-sn-glyceryl-L-cysteinyl-[prolipoprotein] + sn-glycerol 1-phosphate + H(+) [RHEA:56712]
